Organism: Amycolatopsis arida. Proteins placed by automatic annotation (unreviewed entries).

Sub-pathway: L-leucine from 3-methyl-2-oxobutanoate
Step 1 of 4: 2-isopropylmalate synthase (EC 2.3.3.13). Genes: leuA (SAMN05421810_10342, A0A1I5S830)
  3-methyl-2-oxobutanoate + acetyl-CoA + H2O = (2S)-2-isopropylmalate + CoA + H(+) [RHEA:21524]
Step 2 of 4: 3-isopropylmalate dehydratase (EC 4.2.1.33). Genes: leuC (SAMN05421810_10222, A0A1I5NT22), leuD (SAMN05421810_10221, A0A1I5NUJ9)
  (2R,3S)-3-isopropylmalate = (2S)-2-isopropylmalate [RHEA:32287]
Step 3 of 4: 3-isopropylmalate dehydrogenase (EC 1.1.1.85). Genes: leuB (SAMN05421810_10231, A0A1I5NTU8)
  (2R,3S)-3-isopropylmalate + NAD(+) = 4-methyl-2-oxopentanoate + CO2 + NADH [RHEA:32271]
Step 4 of 4: branched-chain-amino-acid transaminase (EC 2.6.1.42). Genes: SAMN05421810_106338 (A0A1I5XZ94)
  L-valine + 2-oxoglutarate = 3-methyl-2-oxobutanoate + L-glutamate [RHEA:24813]
  L-leucine + 2-oxoglutarate = 4-methyl-2-oxopentanoate + L-glutamate [RHEA:18321]
  L-isoleucine + 2-oxoglutarate = (S)-3-methyl-2-oxopentanoate + L-glutamate [RHEA:24801]

Pathway: L-leucine biosynthesis (amino-acid biosynthesis) in Amycolatopsis arida.
